Pathway: Phosphonate and phosphinate metabolism - Primulina huaijiensis
KEGG pathway phua00440
Organism: Primulina huaijiensis (Eukaryotes > Plants > Eudicots > African violet family)
Derived from the reference map by orthology, which does not show that the pathway is active here.
Only part of this genome's gene assignments is listed here.
Class: Metabolism > Metabolism of other amino acids

Reactions
  2-Aminoethylphosphonate => CMP-2-aminoethylphosphonate. CTP + 2-Aminoethylphosphonate <=> Diphosphate + CMP-2-aminoethylphosphonate (R04247, EC 2.7.7.14). Catalysed by ethanolamine-phosphate cytidylyltransferase: 140971031, 140979967, 140980955, 140984862.
  CMP-2-aminoethylphosphonate => Diacylglyceryl-2-aminoethylphosphonate. CMP-2-aminoethylphosphonate + 1,2-Diacyl-sn-glycerol <=> CMP + Diacylglyceryl-2-aminoethylphosphonate (R04920, EC 2.7.8.1). Catalysed by ethanolaminephosphotransferase: 140979718, 140980617.
  N-Trimethyl-2-aminoethylphosphonate => CMP-N-trimethyl-2-aminoethylphosphonate. CTP + N-Trimethyl-2-aminoethylphosphonate <=> Diphosphate + CMP-N-trimethyl-2-aminoethylphosphonate (R02590, EC 2.7.7.15). Catalysed by choline-phosphate cytidylyltransferase: 140966132, 140968972, 140975282, 140976353.
